# Citrate cycle (TCA cycle) - Synechococcus elongatus PCC 7942 = FACHB-805
KEGG pathway syf00020
Organism: Synechococcus elongatus PCC 7942 = FACHB-805 (Prokaryotes > Bacteria > Cyanobacteriota > Synechococcus)
Projected from a reference pathway through KEGG orthologs, so not all of it need apply to this organism.
Class: Metabolism > Carbohydrate metabolism

Citrate cycle, first carbon oxidation, oxaloacetate => 2-oxoglutarate (module M00010, complete in this genome)
1. Oxaloacetate + Acetyl-CoA <=> Citrate. Citrate + CoA <=> Acetyl-CoA + H2O + Oxaloacetate (R00351, EC 2.3.3.1). Catalysed by citrate synthase: Synpcc7942_0612.
2. Citrate <=> Isocitrate. Citrate <=> cis-Aconitate + H2O (R01325, EC 4.2.1.3). Catalysed by aconitate hydratase 2 / 2-methylisocitrate dehydratase: Synpcc7942_0903. Then: Isocitrate <=> cis-Aconitate + H2O (R01900, EC 4.2.1.3). Catalysed by aconitate hydratase 2 / 2-methylisocitrate dehydratase: Synpcc7942_0903. Alternatively: Citrate <=> Isocitrate (R01324, EC 4.2.1.3). Catalysed by aconitate hydratase 2 / 2-methylisocitrate dehydratase: Synpcc7942_0903.
3. Isocitrate => 2-Oxoglutarate. Isocitrate + NADP+ <=> Oxalosuccinate + NADPH + H+ (R01899, EC 1.1.1.42). Catalysed by isocitrate dehydrogenase: Synpcc7942_1719. Then: Oxalosuccinate <=> 2-Oxoglutarate + CO2 (R00268, EC 1.1.1.42). Catalysed by isocitrate dehydrogenase: Synpcc7942_1719. Alternatively: Isocitrate + NADP+ <=> 2-Oxoglutarate + CO2 + NADPH + H+ (R00267, EC 1.1.1.42). Catalysed by isocitrate dehydrogenase: Synpcc7942_1719.

Pyruvate oxidation, pyruvate => acetyl-CoA (module M00307, complete in this genome)
1. Pyruvate + Thiamin diphosphate => 2-(alpha-Hydroxyethyl)thiamine diphosphate. Pyruvate + Thiamin diphosphate <=> 2-(alpha-Hydroxyethyl)thiamine diphosphate + CO2 (R00014, EC 1.2.4.1). Catalysed by pyruvate dehydrogenase E1 component subunit alpha: Synpcc7942_1944; pyruvate dehydrogenase E1 component subunit beta: Synpcc7942_0143.
2. 2-(alpha-Hydroxyethyl)thiamine diphosphate + Enzyme N6-(lipoyl)lysine <=> [Dihydrolipoyllysine-residue acetyltransferase] S-acetyldihydrolipoyllysine + Thiamin diphosphate (R03270, EC 1.2.4.1). Catalysed by pyruvate dehydrogenase E1 component subunit alpha: Synpcc7942_1944; pyruvate dehydrogenase E1 component subunit beta: Synpcc7942_0143.
3. [Dihydrolipoyllysine-residue acetyltransferase] S-acetyldihydrolipoyllysine <=> Acetyl-CoA + Enzyme N6-(dihydrolipoyl)lysine. Acetyl-CoA + Enzyme N6-(dihydrolipoyl)lysine <=> CoA + [Dihydrolipoyllysine-residue acetyltransferase] S-acetyldihydrolipoyllysine (R02569, EC 2.3.1.12). Catalysed by pyruvate dehydrogenase E2 component (dihydrolipoyllysine-residue acetyltransferase): Synpcc7942_1068.
- Alternative to steps 1-3: Pyruvate => Acetyl-CoA. Pyruvate + CoA + NAD+ <=> Acetyl-CoA + CO2 + NADH + H+ (R00209, EC 1.2.1.104). Catalysed by pyruvate dehydrogenase E1 component subunit alpha: Synpcc7942_1944; pyruvate dehydrogenase E1 component subunit beta: Synpcc7942_0143; dihydrolipoyl dehydrogenase: Synpcc7942_1198; pyruvate dehydrogenase E2 component (dihydrolipoyllysine-residue acetyltransferase): Synpcc7942_1068. Alternatively: 2 Reduced ferredoxin + Acetyl-CoA + CO2 + 2 H+ <=> 2 Oxidized ferredoxin + Pyruvate + CoA (R01196, EC 1.2.7.1). Catalysed by pyruvate-ferredoxin/flavodoxin oxidoreductase: Synpcc7942_2384. Alternatively: Pyruvate + CoA + Oxidized flavodoxin <=> Acetyl-CoA + CO2 + Reduced flavodoxin (R10866, EC 1.2.8.1). Catalysed by pyruvate-ferredoxin/flavodoxin oxidoreductase: Synpcc7942_2384.
4. Enzyme N6-(dihydrolipoyl)lysine <=> Enzyme N6-(lipoyl)lysine. Enzyme N6-(dihydrolipoyl)lysine + NAD+ <=> Enzyme N6-(lipoyl)lysine + NADH + H+ (R07618, EC 1.8.1.4). Catalysed by dihydrolipoyl dehydrogenase: Synpcc7942_1198.

Citrate cycle (TCA cycle, Krebs cycle) (module M00009, partly present)
1. Acetyl-CoA + Oxaloacetate <=> Citrate. Reaction R00351 (Synpcc7942_0612), as in step 1 of module M00010.
2. Citrate <=> Isocitrate. Reaction R01325 (Synpcc7942_0903), as in step 2 of module M00010. Then: Reaction R01900 (Synpcc7942_0903), as in step 2 of module M00010. Alternatively: Reaction R01324 (Synpcc7942_0903), as in step 2 of module M00010.
3. Isocitrate => 2-Oxoglutarate. Reaction R01899 (Synpcc7942_1719), as in step 3 of module M00010. Then: Reaction R00268 (Synpcc7942_1719), as in step 3 of module M00010. Alternatively: Reaction R00267 (Synpcc7942_1719), as in step 3 of module M00010.
4. 2-Oxoglutarate + Enzyme N6-(lipoyl)lysine => [Dihydrolipoyllysine-residue succinyltransferase] S-succinyldihydrolipoyllysine. Reaction R00621 then R03316 or R01700. No gene is listed for this step.
5. [Dihydrolipoyllysine-residue succinyltransferase] S-succinyldihydrolipoyllysine <=> Succinyl-CoA + Enzyme N6-(dihydrolipoyl)lysine. Reaction R02570. No gene is listed for this step.
6. Enzyme N6-(dihydrolipoyl)lysine <=> Enzyme N6-(lipoyl)lysine. Reaction R07618 (Synpcc7942_1198), as in step 4 of module M00307.
7. Succinyl-CoA <=> Succinate. Reaction R00405 or R00432 or R00727 or R10343. No gene is listed for this step.
8. Succinate <=> Fumarate. Quinone + Succinate <=> Hydroquinone + Fumarate (R02164, EC 1.3.5.1). Catalysed by succinate dehydrogenase flavoprotein subunit: Synpcc7942_0641; succinate dehydrogenase iron-sulfur subunit: Synpcc7942_1533; succinate dehydrogenase cytochrome b subunit: Synpcc7942_0314.
9. Fumarate <=> (S)-Malate. (S)-Malate <=> Fumarate + H2O (R01082, EC 4.2.1.2). Catalysed by fumarate hydratase, class II: Synpcc7942_1007.
10. (S)-Malate => Oxaloacetate. Reaction R00342 or R00361. No gene is listed for this step.

Modules complete in this genome
- Citrate cycle, first carbon oxidation, oxaloacetate => 2-oxoglutarate (M00010)
- Pyruvate oxidation, pyruvate => acetyl-CoA (M00307)
